Organism: Physcomitrium patens
Source: MapMan bin assignment (PLAZA 5.0)

Genes assigned to this bin (1):
- LOC112286356 (mediator of RNA polymerase II transcription subunit 21)

MapMan bin: RNA biosynthesis > RNA polymerase II-dependent transcription > transcription co-activation > MEDIATOR complex > middle module > component MED21
Identifier: 15.3.4.4.2.5
Parent bin: RNA biosynthesis > RNA polymerase II-dependent transcription > transcription co-activation > MEDIATOR complex > middle module
